One subsystem of EMBL GEMs Marinobacter lipolyticus SM19, a genome-scale metabolic model of Marinobacter lipolyticus SM19: 19 reactions and 24 genes.
The model file names no subsystems; reactions are grouped by the subsystem or pathway that their identifiers have in BiGG, VMH, KEGG or MetaCyc, so a group may be only a fragment of its pathway.

reaction | equation | compartment | EC | gene rule | PMID
3-deoxy-D-arabino-heptulosonate 7-phosphate synthetase | D-Erythrose 4-phosphate + H2O + Phosphoenolpyruvate → 2-Dehydro-3-deoxy-D-arabino-heptonate 7-phosphate + Phosphate | cytosol | 2.5.1.54 | WP_012136071.1 or WP_012137034.1 or WP_012137578.1 | -
3-dehydroquinate synthase | 2-Dehydro-3-deoxy-D-arabino-heptonate 7-phosphate → 3-Dehydroquinate + Phosphate | cytosol | 4.2.3.4 | WP_012139723.1 | -
3-dehydroquinate dehydratase, irreversible | 3-Dehydroquinate → 3-Dehydroshikimate + H2O | cytosol | 4.2.1.10 | WP_012136998.1 | -
Shikimate dehydrogenase | 3-Dehydroshikimate + H+ + Nicotinamide adenine dinucleotide phosphate - reduced ⇌ Nicotinamide adenine dinucleotide phosphate + Shikimate | cytosol | 1.1.1.282 | WP_012138155.1 | -
Shikimate kinase | ATP + Shikimate → ADP + H+ + Shikimate 5-phosphate | cytosol | 2.7.1.71 | WP_012136533.1 or WP_012139724.1 | -
3-phosphoshikimate 1-carboxyvinyltransferase | Phosphoenolpyruvate + Shikimate 5-phosphate ⇌ 5-O-(1-Carboxyvinyl)-3-phosphoshikimate + Phosphate | cytosol | 2.5.1.19 | WP_012139428.1 | -
Chorismate synthase | 5-O-(1-Carboxyvinyl)-3-phosphoshikimate → Chorismate + Phosphate | cytosol | 4.2.3.5 | WP_012137602.1 | -
Anthranilate synthase | Chorismate + L-Glutamine → Anthranilate + L-Glutamate + H+ + Pyruvate | cytosol | 4.1.3.27 | WP_012136161.1 or (WP_012137059.1 and WP_012137060.1) | -
Anthranilate phosphoribosyltransferase | Anthranilate + 5-Phospho-alpha-D-ribose 1-diphosphate → Diphosphate + N-(5-Phospho-D-ribosyl)anthranilate | cytosol | 2.4.2.18 | WP_012137061.1 | -
Phosphoribosylanthranilate isomerase (irreversible) | N-(5-Phospho-D-ribosyl)anthranilate → 1-(2-Carboxyphenylamino)-1-deoxy-D-ribulose 5-phosphate | cytosol | 5.3.1.24 | WP_012137592.1 | -
Indole-3-glycerol-phosphate synthase | 1-(2-Carboxyphenylamino)-1-deoxy-D-ribulose 5-phosphate + H+ → C'-(3-Indolyl)-glycerol 3-phosphate + CO2 + H2O | cytosol | 4.1.1.48 | WP_012137062.1 | -
Tryptophan synthase (indoleglycerol phosphate) | C'-(3-Indolyl)-glycerol 3-phosphate + L-Serine → Glyceraldehyde 3-phosphate + H2O + L-Tryptophan | cytosol | 4.2.1.20 | WP_012137590.1 and WP_012137591.1 | -
Tryptophan synthase (indoleglycerol phosphate) | C'-(3-Indolyl)-glycerol 3-phosphate → Glyceraldehyde 3-phosphate + Indole | cytosol | 4.2.1.20 | WP_012137590.1 | -
Tryptophan synthase (indole) | Indole + L-Serine → H2O + L-Tryptophan | cytosol | 4.2.1.20 | WP_012137591.1 | -
Phenylalanine transaminase | 2-Oxoglutarate + L-Phenylalanine ⇌ L-Glutamate + Phenylpyruvate | cytosol | 2.6.1.9 | WP_012137453.1 or WP_012138766.1 or WP_012139420.1 or WP_012139429.1 or WP_012139810.1 | -
Tyrosine transaminase | 2-Oxoglutarate + L-Tyrosine ⇌ 3-(4-Hydroxyphenyl)pyruvate + L-Glutamate | cytosol | 2.6.1.1, 2.6.1.5, 2.6.1.57 | WP_012138766.1 or WP_012139420.1 or WP_012139429.1 | -
Chorismate mutase | Chorismate → Prephenate | cytosol | 5.4.99.5 | WP_012136071.1 or WP_012139430.1 | -
Prephenate dehydrogenase | Nicotinamide adenine dinucleotide + Prephenate → 3-(4-Hydroxyphenyl)pyruvate + CO2 + Nicotinamide adenine dinucleotide - reduced | cytosol | 1.3.1.12 | WP_012139428.1 | -
Prephenate dehydratase | H+ + Prephenate → CO2 + H2O + Phenylpyruvate | cytosol | 4.2.1.91 | WP_012139430.1 | -

Genes: WP_012137061.1, WP_012136161.1, WP_012137059.1, WP_012137060.1, WP_012136071.1, WP_012139430.1, WP_012137602.1, WP_012137034.1, WP_012137578.1, WP_012139723.1, WP_012136998.1, WP_012137062.1, WP_012137453.1, WP_012138766.1, WP_012139420.1, WP_012139429.1, WP_012139810.1, WP_012139428.1, WP_012137592.1, WP_012138155.1, WP_012136533.1, WP_012139724.1, WP_012137590.1, WP_012137591.1

Subsystem: Tyrosine, Tryptophan, and Phenylalanine Metabolism